L-isoleucine biosynthesis in Veillonella dispar ATCC 17748

Class: Amino-acid biosynthesis. Proteins placed by automatic annotation (unreviewed entries).

Sub-pathway: L-isoleucine from 2-oxobutanoate
Step 1 of 4: acetolactate synthase (EC 2.2.1.6). Genes: ilvB (VEIDISOL_00523, C4FNI2), ilvN (VEIDISOL_00524, C4FNI3), ilvB (VEIDISOL_00655, C4FP33), ilvN (VEIDISOL_00657, C4FP34)
  2 pyruvate + H(+) = (2S)-2-acetolactate + CO2 [RHEA:25249]
Step 2 of 4: ketol-acid reductoisomerase (NADP(+)) (EC 1.1.1.86); ketol-acid reductoisomerase [NAD(P)(+)] (EC 1.1.1.383). Genes: ilvC (VEIDISOL_00526, C4FNI5)
  (2R)-2,3-dihydroxy-3-methylbutanoate + NADP(+) = (2S)-2-acetolactate + NADPH + H(+) [RHEA:22068]
  (2R,3R)-2,3-dihydroxy-3-methylpentanoate + NADP(+) = (S)-2-ethyl-2-hydroxy-3-oxobutanoate + NADPH + H(+) [RHEA:13493]
Step 3 of 4: dihydroxy-acid dehydratase (EC 4.2.1.9). Genes: ilvD (VEIDISOL_00521, C4FNI0)
  (2R)-2,3-dihydroxy-3-methylbutanoate = 3-methyl-2-oxobutanoate + H2O [RHEA:24809]
  (2R,3R)-2,3-dihydroxy-3-methylpentanoate = (S)-3-methyl-2-oxopentanoate + H2O [RHEA:27694]
Step 4 of 4: branched-chain-amino-acid transaminase (EC 2.6.1.42). Genes: ilvE (VEIDISOL_01346, C4FPZ8)
  L-leucine + 2-oxoglutarate = 4-methyl-2-oxopentanoate + L-glutamate [RHEA:18321]
  L-isoleucine + 2-oxoglutarate = (S)-3-methyl-2-oxopentanoate + L-glutamate [RHEA:24801]
  L-valine + 2-oxoglutarate = 3-methyl-2-oxobutanoate + L-glutamate [RHEA:24813]
